Bile acid biosynthesis in Ptilonorhynchus violaceus

Class: Lipid metabolism. Proteins placed by automatic annotation (unreviewed entries).

Other members. Genes: Cyp7a1 (PTIVIO_R04077, A0A7K6CFE9)
